One subsystem of EMBL GEMs Andreesenia angusta DSM 1989, a genome-scale metabolic model of Andreesenia angusta DSM 1989: 3 reactions and 2 genes.
The model file names no subsystems; reactions are grouped by the subsystem or pathway that their identifiers have in BiGG, VMH, KEGG or MetaCyc, so a group may be only a fragment of its pathway.

1. L-2,3,4,5-tetrahydrodipicolinate N2-acetyltransferase, EC 2.3.1.89
   Acetyl-CoA + H2O + 2,3,4,5-Tetrahydrodipicolinate -> Coenzyme A + N-Acetyl-L-2-amino-6-oxopimelate  (cytosol)
   Genes: WP_071063689.1

2. E N-acetyl-L,L-diaminopimelate aminotransferase, EC 2.6.1.-
   L-Glutamate + N-Acetyl-L-2-amino-6-oxopimelate <-> 2-Oxoglutarate + N6-Acetyl-LL-2,6-diaminoheptanedioate  (cytosol)
   Genes: WP_071062487.1

3. N-acetyl-L,L-diaminopimelate deacetylase, EC 3.5.1.47
   H2O + N6-Acetyl-LL-2,6-diaminoheptanedioate <-> LL-2,6-Diaminoheptanedioate + Acetate  (cytosol)

Subsystem: Lysine biosynthesis